Glycine, serine, alanine, and threonine metabolism in Pseudoalteromonas spongiae UST010723 006
Subsystem of EMBL GEMs Pseudoalteromonas spongiae UST010723 006, a genome-scale metabolic model of Pseudoalteromonas spongiae UST010723 006. It holds 3 reactions and 3 genes.
The model file names no subsystems; reactions are grouped by the subsystem or pathway that their identifiers have in BiGG, VMH, KEGG or MetaCyc, so a group may be only a fragment of its pathway.

1. Glycine C acetyltransferase  irreversible (GLYATi), EC 2.3.1.37
   L-2-Amino-3-oxobutanoate + CoA => Acetyl-CoA + Glycine  (cytosol)
   Genes: WP_010560850.1

2. L-allo-Threonine Aldolase (THRA2i), EC 4.1.2.5
   L-Allo-threonine => Acetaldehyde + Glycine  (cytosol)
   Genes: WP_010558260.1 or WP_010561692.1

3. Threonine aldolase (THRAi), EC 4.1.2.5
   L-Threonine => Acetaldehyde + Glycine  (cytosol)
   Genes: WP_010558260.1 or WP_010561692.1

Genes: WP_010560850.1, WP_010558260.1, WP_010561692.1